L-proline degradation into L-glutamate in Neisseria brasiliensis

Class: Amino-acid degradation. Proteins placed by automatic annotation (unreviewed entries).

Sub-pathway: L-glutamate from L-proline
Step 2 of 2: L-glutamate gamma-semialdehyde dehydrogenase (EC 1.2.1.88); proline dehydrogenase (EC 1.5.5.2). Genes: putA (GJU80_08725, A0A7X2KZ05)
  L-glutamate 5-semialdehyde + NAD(+) + H2O = L-glutamate + NADH + 2 H(+) [RHEA:30235]
  L-proline + a quinone = (S)-1-pyrroline-5-carboxylate + a quinol + H(+) [RHEA:23784]
